# Amino sugar and nucleotide sugar metabolism - Halomonas kashgarensis
KEGG pathway hka00520
Organism: Halomonas kashgarensis (Prokaryotes > Bacteria > other Gammaproteobacteria > Halomonas)
Genes are placed on KEGG's reference pathway by orthology. The organism may not use every step.
Only part of this genome's gene assignments is listed here.
Class: Metabolism > Glycan biosynthesis and metabolism

UDP-GlcNAc biosynthesis, prokaryotes, Fru-6P => UDP-GlcNAc (module M00909, complete in this genome):
Step 1: D-Fructose 6-phosphate => D-Glucosamine 6-phosphate. L-Glutamine + D-Fructose 6-phosphate <=> L-Glutamate + D-Glucosamine 6-phosphate (R00768, EC 2.6.1.16). Catalysed by glutamine---fructose-6-phosphate transaminase (isomerizing): glmS (R5M92_15805).
Step 2: D-Glucosamine 6-phosphate <=> alpha-D-Glucosamine 1-phosphate. Reaction R02060.
Step 3: alpha-D-Glucosamine 1-phosphate => N-Acetyl-alpha-D-glucosamine 1-phosphate. Acetyl-CoA + alpha-D-Glucosamine 1-phosphate <=> CoA + N-Acetyl-alpha-D-glucosamine 1-phosphate (R05332, EC 2.3.1.157). Catalysed by bifunctional UDP-N-acetylglucosamine pyrophosphorylase / glucosamine-1-phosphate N-acetyltransferase: glmU (R5M92_15810).
Step 4: N-Acetyl-alpha-D-glucosamine 1-phosphate => UDP-N-acetyl-alpha-D-glucosamine. UTP + N-Acetyl-alpha-D-glucosamine 1-phosphate <=> Diphosphate + UDP-N-acetyl-alpha-D-glucosamine (R00416, EC 2.7.7.23). Catalysed by bifunctional UDP-N-acetylglucosamine pyrophosphorylase / glucosamine-1-phosphate N-acetyltransferase: glmU.

Further reactions:
- UDP-N-acetyl-alpha-D-glucosamine => UDP-N-acetyl-3-(1-carboxyvinyl)-D-glucosamine. Phosphoenolpyruvate + UDP-N-acetyl-alpha-D-glucosamine <=> UDP-N-acetyl-3-(1-carboxyvinyl)-D-glucosamine + Orthophosphate (R00660, EC 2.5.1.7). Catalysed by UDP-N-acetylglucosamine 1-carboxyvinyltransferase: murA (R5M92_06915).
- D-Glucose 1-phosphate <=> UDP-glucose. UTP + D-Glucose 1-phosphate <=> Diphosphate + UDP-glucose (R00289, EC 2.7.7.9). Catalysed by UTP--glucose-1-phosphate uridylyltransferase: galU (R5M92_04650).
- alpha-D-Glucose 6-phosphate <=> beta-D-Fructose 6-phosphate (R02740, EC 5.3.1.9). Catalysed by glucose-6-phosphate isomerase: pgi (R5M92_07290).
- alpha-D-Glucose 6-phosphate <=> D-Fructose 6-phosphate (R13199, EC 5.3.1.9). Catalysed by glucose-6-phosphate isomerase: pgi.
- D-Glucose 1-phosphate <=> CDP-glucose. CTP + D-Glucose 1-phosphate <=> Diphosphate + CDP-glucose (R00956, EC 2.7.7.33). Catalysed by glucose-1-phosphate cytidylyltransferase: rfbF (R5M92_01700).

Modules complete in this genome:
- UDP-GlcNAc biosynthesis, prokaryotes, Fru-6P => UDP-GlcNAc (M00909)
